A KEGG organism pathway
Organism: Kolteria novifilia (Prokaryotes > Bacteria > Planctomycetota > Kolteria)
Genes are placed on KEGG's reference pathway by orthology. The organism may not use every step.
Only part of this genome's gene assignments is listed here.

[Reactions]
  7,9,7',9'-tetracis-Lycopene <=> Lycopene (R07512, EC 5.2.1.13). Catalysed by prolycopene isomerase: Pan216_50900.

The pathway described above: Carotenoid biosynthesis - Kolteria novifilia
KEGG pathway knv00906
Class: Metabolism > Metabolism of terpenoids and polyketides
